Pathway: Arginine biosynthesis - Advenella mimigardefordensis
KEGG pathway amim00220
Organism: Advenella mimigardefordensis (Prokaryotes > Bacteria > Betaproteobacteria > Advenella)
Genes are placed on KEGG's reference pathway by orthology. The organism may not use every step.
Class: Metabolism > Amino acid metabolism

[Ornithine biosynthesis, glutamate => ornithine (module M00028, complete in this genome)]
(1) L-Glutamate => N-Acetyl-L-glutamate. Acetyl-CoA + L-Glutamate <=> CoA + N-Acetyl-L-glutamate (R00259, EC 2.3.1.1). Catalysed by glutamate N-acetyltransferase / amino-acid N-acetyltransferase: argJ (MIM_c29620); amino-acid N-acetyltransferase: argA (MIM_c15160).
(2) N-Acetyl-L-glutamate => N-Acetyl-L-glutamate 5-phosphate. ATP + N-Acetyl-L-glutamate <=> ADP + N-Acetyl-L-glutamate 5-phosphate (R02649, EC 2.7.2.8). Catalysed by acetylglutamate kinase: argB (MIM_c05450).
(3) N-Acetyl-L-glutamate 5-phosphate => N-Acetyl-L-glutamate 5-semialdehyde. N-Acetyl-L-glutamate 5-semialdehyde + Orthophosphate + NADP+ <=> N-Acetyl-L-glutamate 5-phosphate + NADPH + H+ (R03443, EC 1.2.1.38). Catalysed by N-acetyl-gamma-glutamyl-phosphate reductase: argC (MIM_c29280).
(4) N-Acetyl-L-glutamate 5-semialdehyde => N-Acetylornithine. N-Acetylornithine + 2-Oxoglutarate <=> N-Acetyl-L-glutamate 5-semialdehyde + L-Glutamate (R02283, EC 2.6.1.11). Catalysed by acetylornithine/N-succinyldiaminopimelate aminotransferase: argD (MIM_c03250).
(5) N-Acetylornithine => L-Ornithine. N-Acetylornithine + H2O <=> Acetate + L-Ornithine (R00669, EC 3.5.1.16). Catalysed by acetylornithine deacetylase: argE (MIM_c02350). Alternatively: N-Acetylornithine + L-Glutamate <=> L-Ornithine + N-Acetyl-L-glutamate (R02282, EC 2.3.1.35). Catalysed by glutamate N-acetyltransferase / amino-acid N-acetyltransferase: argJ.

[Arginine biosynthesis, ornithine => arginine (module M00844, complete in this genome)]
(1) Carbamoyl phosphate + L-Ornithine => L-Citrulline. Carbamoyl phosphate + L-Ornithine <=> Orthophosphate + L-Citrulline (R01398, EC 2.1.3.3). Catalysed by ornithine carbamoyltransferase: argF (MIM_c15750).
(2) L-Citrulline + L-Aspartate => N-(L-Arginino)succinate. ATP + L-Citrulline + L-Aspartate <=> AMP + Diphosphate + N-(L-Arginino)succinate (R01954, EC 6.3.4.5). Catalysed by argininosuccinate synthase: argG (MIM_c15740).
(3) N-(L-Arginino)succinate => L-Arginine + Fumarate. N-(L-Arginino)succinate <=> Fumarate + L-Arginine (R01086, EC 4.3.2.1). Catalysed by argininosuccinate lyase: MIM_c16970, argH1 (MIM_c21370), argH2 (MIM_c30460).

[Ornithine-ammonia cycle (module M00978, partly present)]
(1) Ammonia => L-Glutamine. ATP + L-Glutamate + Ammonia <=> ADP + Orthophosphate + L-Glutamine (R00253, EC 6.3.1.2). Catalysed by glutamine synthetase: glnA (MIM_c18940).
(2) L-Glutamine => Carbamoyl phosphate. 2 ATP + L-Glutamine + HCO3- + H2O <=> 2 ADP + Orthophosphate + L-Glutamate + Carbamoyl phosphate (R00575, EC 6.3.5.5). Catalysed by carbamoyl-phosphate synthase large subunit: carB (MIM_c26080); carbamoyl-phosphate synthase small subunit: carA (MIM_c26090).
(3) Carbamoyl phosphate => L-Citrulline. Reaction R01398 (argF), as in step 1 of module M00844.
(4) L-Citrulline => N-(L-Arginino)succinate. Reaction R01954 (argG), as in step 2 of module M00844.
(5) N-(L-Arginino)succinate => L-Arginine. Reaction R01086 (MIM_c16970, argH1, argH2), as in step 3 of module M00844.
(6) L-Arginine => CO2 + Ammonia. Reaction R13308. No gene is listed for this step.

[Further reactions]
* N-Acetyl-L-citrulline => L-Citrulline. N-Acetyl-L-citrulline + H2O <=> Acetate + L-Citrulline (R09107, EC 3.5.1.16). Catalysed by acetylornithine deacetylase: argE.
* L-Arginine => L-Ornithine + Urea. L-Arginine + H2O <=> L-Ornithine + Urea (R00551, EC 3.5.3.1). Catalysed by arginase: MIM_c40270.
* L-Glutamate <=> Ammonia. L-Glutamate + NAD+ + H2O <=> 2-Oxoglutarate + Ammonia + NADH + H+ (R00243, EC 1.4.1.3). Catalysed by glutamate dehydrogenase (NAD(P)+): gdhA2 (MIM_c19650).
* L-Glutamate <=> Ammonia. L-Glutamate + NADP+ + H2O <=> 2-Oxoglutarate + Ammonia + NADPH + H+ (R00248, EC 1.4.1.3, 1.4.1.4). Catalysed by glutamate dehydrogenase (NAD(P)+): gdhA2; glutamate dehydrogenase (NADP+): gdhA1 (MIM_c12200).
* L-Glutamine => Ammonia. L-Glutamine + H2O <=> L-Glutamate + Ammonia (R00256, EC 6.3.5.5). Catalysed by carbamoyl-phosphate synthase large subunit: carB; carbamoyl-phosphate synthase small subunit: carA.
* Urea => Ammonia + HCO3-. Urea + 2 H2O <=> HCO3- + 2 Ammonia (R13420, EC 3.5.1.5). Catalysed by urease subunit alpha: ureC1 (MIM_c22140), ureC2 (MIM_c27040); urease subunit beta: ureB1 (MIM_c22130), ureB2 (MIM_c27050); urease subunit gamma: ureA1 (MIM_c22110), ureA2 (MIM_c27060).
* 2-Oxoglutarate => L-Glutamate. L-Aspartate + 2-Oxoglutarate <=> Oxaloacetate + L-Glutamate (R00355, EC 2.6.1.1). Catalysed by aspartate aminotransferase: MIM_c08450, aspC2 (MIM_c19960).

[Modules complete in this genome]
* Ornithine biosynthesis, glutamate => ornithine (M00028)
* Arginine biosynthesis, ornithine => arginine (M00844)
